Cofactor and Prosthetic Group Biosynthesis in Haloterrigena turkmenica DSM 5511
Subsystem of KBase model GCF_000025325.1, a genome-scale metabolic model of Haloterrigena turkmenica DSM 5511. It holds 6 reactions and 6 genes.
The model file names no subsystems; reactions are grouped by the subsystem or pathway that their identifiers have in BiGG, VMH, KEGG or MetaCyc, so a group may be only a fragment of its pathway.

1. Biotin synthase (rxn08180_c0), EC 2.8.1.6
   S-Adenosyl-L-methionine + S + Dethiobiotin => L-Methionine + H+ + BIOT + 5'-Deoxyadenosine  (cytosol)
   Genes: bioB [HTUR_RS09390]

2. protoporphyrinogen oxidase (anaerobic) (rxn09180_c0), EC 1.3.3.4
   3 Fumarate + ProtoporphyrinogenIX <=> 3 Succinate + Protoporphyrin  (cytosol)
   Genes: HTUR_RS20820 and hemG [HTUR_RS21155]

3. thiazole phosphate synthesis (rxn09310_c0)
   ATP + L-Tyrosine + L-Cysteine + 1-deoxy-D-xylulose5-phosphate => H2O + CO2 + PPi + AMP + L-Alanine + 2 H+ + 4-Methyl-5--2-phosphoethyl-thiazole + 4-Hydroxy-benzylalcohol  (cytosol)
   Genes: HTUR_RS15245 and ubaA [HTUR_RS16090]

4. Cobalt-precorrin-2 C(20)-methyltransferase (rxn04046_c0), EC 2.1.1.151
   S-Adenosyl-L-methionine + 2 H+ + Cobalt-precorrin 2 <=> S-Adenosyl-homocysteine + Cobalt-precorrin 3  (cytosol)
   Genes: HTUR_RS04925

5. S-adenosylmethione:2-demethylmenaquinone methyltransferase (rxn10094_c0)
   S-Adenosyl-L-methionine + 2-Demethylmenaquinone 8 => S-Adenosyl-homocysteine + H+ + Menaquinone 8  (cytosol)

6. 4-amino-2-methyl-5-phosphomethylpyrimidine synthetase (rxn08131_c0)
   H2O + NAD + AIR => NADH + 2 Formate + 4 H+ + 4-Amino-5-phosphomethyl-2-methylpyrimidine  (cytosol)